Lipid metabolism > phytosterol biosynthesis > phytosterol esterification > acyl-CoA:cholesterol acyltransferase
Miscanthus sinensis, MapMan bin assignment (PLAZA 5.0)

Identifier: 5.5.4.2
Parent bin: Lipid metabolism > phytosterol biosynthesis > phytosterol esterification

Genes assigned to this bin (9):
- Misin01G505400
- Misin05G232500
- Misin06G205100
- Misin11G031000
- Misin11G031300
- Misin12G038200
- Misin12G109100
- Misin19G198600
- MisinT460700
